Pathway: alpha-Linolenic acid metabolism - Chlorella variabilis
KEGG pathway cvr00592
Organism: Chlorella variabilis (Eukaryotes > Plants > Green algae > Trebouxiophyceae)
The steps and any description are KEGG's general ones. This genome's genes are matched to them by orthology.
Class: Metabolism > Lipid metabolism

Jasmonic acid biosynthesis (module M00113, partly present)
1) (9Z,12Z,15Z)-Octadecatrienoic acid => 13(S)-HPOT. Reaction R07869. No gene is listed for this step.
2) 13(S)-HPOT => (9Z,15Z)-(13S)-12,13-Epoxyoctadeca-9,11,15-trienoic acid. Reaction R07863. No gene is listed for this step.
3) (9Z,15Z)-(13S)-12,13-Epoxyoctadeca-9,11,15-trienoic acid => (9S,13S,15Z)-12-Oxophyto-10,15-dienoate. Reaction R03402. No gene is listed for this step.
4) (9S,13S,15Z)-12-Oxophyto-10,15-dienoate => (9S,13S,15Z)-12-Oxo-10,11-dihydrophyto-15-enoate. (9S,13S,15Z)-12-Oxo-10,11-dihydrophyto-15-enoate + NADP+ <=> (9S,13S,15Z)-12-Oxophyto-10,15-dienoate + NADPH + H+ (R03401, EC 1.3.1.42). Catalysed by 12-oxophytodienoic acid reductase: CHLNCDRAFT_52565.
5) (9S,13S,15Z)-12-Oxo-10,11-dihydrophyto-15-enoate => OPC8-CoA. Reaction R07887. No gene is listed for this step.
6) OPC8-CoA => trans-2-Enoyl-OPC8-CoA. OPC8-CoA + FAD <=> trans-2-Enoyl-OPC8-CoA + FADH2 (R07888, EC 1.3.3.6). Catalysed by acyl-CoA oxidase: CHLNCDRAFT_135324, CHLNCDRAFT_135478, CHLNCDRAFT_24792, CHLNCDRAFT_36152, CHLNCDRAFT_59273.
7) trans-2-Enoyl-OPC8-CoA => 3-Oxo-OPC8-CoA. 3-Hydroxy-OPC8-CoA <=> trans-2-Enoyl-OPC8-CoA + H2O (R07889, EC 4.2.1.17). Catalysed by enoyl-CoA hydratase/3-hydroxyacyl-CoA dehydrogenase: CHLNCDRAFT_59763. Alternatively: 3-Hydroxy-OPC8-CoA + NAD+ <=> 3-Oxo-OPC8-CoA + NADH + H+ (R07890, EC 1.1.1.211, 1.1.1.35). Catalysed by enoyl-CoA hydratase/3-hydroxyacyl-CoA dehydrogenase: CHLNCDRAFT_59763.
8) 3-Oxo-OPC8-CoA => OPC6-CoA. OPC6-CoA + Acetyl-CoA <=> CoA + 3-Oxo-OPC8-CoA (R07891, EC 2.3.1.16). Catalysed by acetyl-CoA acyltransferase 1: CHLNCDRAFT_143854, CHLNCDRAFT_143855, CHLNCDRAFT_25846.
9) OPC6-CoA => trans-2-Enoyl-OPC6-CoA. OPC6-CoA + FAD <=> trans-2-Enoyl-OPC6-CoA + FADH2 (R07892, EC 1.3.3.6). Catalysed by acyl-CoA oxidase: CHLNCDRAFT_135324, CHLNCDRAFT_135478, CHLNCDRAFT_24792, CHLNCDRAFT_36152, CHLNCDRAFT_59273.
10) trans-2-Enoyl-OPC6-CoA => 3-Oxo-OPC6-CoA. 3-Hydroxy-OPC6-CoA <=> trans-2-Enoyl-OPC6-CoA + H2O (R07893, EC 4.2.1.17). Catalysed by enoyl-CoA hydratase/3-hydroxyacyl-CoA dehydrogenase: CHLNCDRAFT_59763. Alternatively: 3-Hydroxy-OPC6-CoA + NAD+ <=> 3-Oxo-OPC6-CoA + NADH + H+ (R07894, EC 1.1.1.211, 1.1.1.35). Catalysed by enoyl-CoA hydratase/3-hydroxyacyl-CoA dehydrogenase: CHLNCDRAFT_59763.
11) 3-Oxo-OPC6-CoA => OPC4-CoA. OPC4-CoA + Acetyl-CoA <=> CoA + 3-Oxo-OPC6-CoA (R07895, EC 2.3.1.16). Catalysed by acetyl-CoA acyltransferase 1: CHLNCDRAFT_143854, CHLNCDRAFT_143855, CHLNCDRAFT_25846.
12) OPC4-CoA => trans-2-Enoyl-OPC4-CoA. OPC4-CoA + FAD <=> trans-2-Enoyl-OPC4-CoA + FADH2 (R07896, EC 1.3.3.6). Catalysed by acyl-CoA oxidase: CHLNCDRAFT_135324, CHLNCDRAFT_135478, CHLNCDRAFT_24792, CHLNCDRAFT_36152, CHLNCDRAFT_59273.
13) trans-2-Enoyl-OPC4-CoA => 3-Oxo-OPC4-CoA. 3-Hydroxy-OPC4-CoA <=> trans-2-Enoyl-OPC4-CoA + H2O (R07897, EC 4.2.1.17). Catalysed by enoyl-CoA hydratase/3-hydroxyacyl-CoA dehydrogenase: CHLNCDRAFT_59763. Alternatively: 3-Hydroxy-OPC4-CoA + NAD+ <=> 3-Oxo-OPC4-CoA + NADH + H+ (R07898, EC 1.1.1.211, 1.1.1.35). Catalysed by enoyl-CoA hydratase/3-hydroxyacyl-CoA dehydrogenase: CHLNCDRAFT_59763.
14) 3-Oxo-OPC4-CoA => (+)-7-Isojasmonic acid CoA. (+)-7-Isojasmonic acid CoA + Acetyl-CoA <=> CoA + 3-Oxo-OPC4-CoA (R07899, EC 2.3.1.16). Catalysed by acetyl-CoA acyltransferase 1: CHLNCDRAFT_143854, CHLNCDRAFT_143855, CHLNCDRAFT_25846.
15) (+)-7-Isojasmonic acid CoA => (+)-7-Isojasmonic acid. Reaction R07902. No gene is listed for this step.

Further reactions
* Phosphatidylcholine => (9Z,12Z,15Z)-Octadecatrienoic acid. Phosphatidylcholine + H2O <=> 1-Acyl-sn-glycero-3-phosphocholine + (9Z,12Z,15Z)-Octadecatrienoic acid (R07859, EC 3.1.1.4). Catalysed by secretory phospholipase A2: CHLNCDRAFT_142560; TAG lipase / steryl ester hydrolase / phospholipase A2 / LPA acyltransferase: CHLNCDRAFT_142167, CHLNCDRAFT_144397.
* Phosphatidylcholine => (9Z,12Z,15Z)-Octadecatrienoic acid. Phosphatidylcholine + H2O <=> 2-Acyl-sn-glycero-3-phosphocholine + (9Z,12Z,15Z)-Octadecatrienoic acid (R07860, EC 3.1.1.32). Catalysed by phospholipase A1: CHLNCDRAFT_133423.
